Organism: Allobosea psychrotolerans. Proteins placed by automatic annotation (unreviewed entries).

Member: cytochrome-c oxidase (EC 7.1.1.9). Genes: CYD53_111160 (A0A2S4M4V4), CYD53_102414 (A0A2S4ML62)
  4 Fe(II)-[cytochrome c] + O2 + 8 H(+)(in) = 4 Fe(III)-[cytochrome c] + 2 H2O + 4 H(+)(out) [RHEA:11436]
Other members. Genes: CYD53_102417 (A0A2S4MMD8)

Pathway: oxidative phosphorylation (energy metabolism) in Allobosea psychrotolerans.
